# Chromatin organisation > histone modifications > histone ubiquitination > PRC1 histone mono-ubiquitination complex > Pc-type LHP1 modification reader component

Organism: Arabidopsis thaliana
Source: MapMan bin assignment (Mercator4 X4, Ensembl Plants 39)

Genes assigned to this bin (1):
- TFL2 (uncharacterized protein)

Identifier: 12.3.5.1.2
Parent bin: Chromatin organisation > histone modifications > histone ubiquitination > PRC1 histone mono-ubiquitination complex
